AMP biosynthesis via salvage pathway in Serilophus lunatus

Class: Purine metabolism. Proteins placed by automatic annotation (unreviewed entries).

Sub-pathway: AMP from adenine
Step 1 of 1: adenine phosphoribosyltransferase (EC 2.4.2.7). Genes: Aprt (SERLUN_R13911, A0A7L1D0Q2)
  AMP + diphosphate = 5-phospho-alpha-D-ribose 1-diphosphate + adenine [RHEA:16609]

Sub-pathway: AMP from adenosine
Step 1 of 1: adenosine kinase (EC 2.7.1.20). Genes: Adk (SERLUN_R02009, A0A7L1DFD8)
  adenosine + ATP = AMP + ADP + H(+) [RHEA:20824]
